A KEGG organism pathway
Organism: Lachnoanaerobaculum gingivalis (Prokaryotes > Bacteria > Clostridia > Lachnoanaerobaculum)
Genes are placed on KEGG's reference pathway by orthology. The organism may not use every step.

## Reactions
  15-cis-Phytoene => all-trans-Phytofluene. 15-cis-Phytoene + Acceptor <=> all-trans-Phytofluene + Reduced acceptor (R09692, EC 1.3.99.28, 1.3.99.29, 1.3.99.31). Catalysed by phytoene desaturase: crtI (QJR73_09615).
  all-trans-Phytofluene => all-trans-zeta-Carotene. all-trans-Phytofluene + Acceptor <=> all-trans-zeta-Carotene + Reduced acceptor (R04787, EC 1.3.99.28, 1.3.99.29, 1.3.99.31). Catalysed by phytoene desaturase: crtI.
  all-trans-zeta-Carotene => all-trans-Neurosporene. all-trans-zeta-Carotene + Reduced acceptor + Oxygen <=> all-trans-Neurosporene + 2 H2O + Acceptor (R04798, EC 1.3.99.26, 1.3.99.28, 1.3.99.31). Catalysed by phytoene desaturase: crtI.
  all-trans-Neurosporene => Lycopene. all-trans-Neurosporene + Reduced acceptor + Oxygen <=> Lycopene + Acceptor + 2 H2O (R04800, EC 1.3.99.26, 1.3.99.31). Catalysed by phytoene desaturase: crtI.
  trans,trans-Farnesyl diphosphate => Presqualene diphosphate. 2 trans,trans-Farnesyl diphosphate <=> Diphosphate + Presqualene diphosphate (R00702, EC 2.5.1.96). Catalysed by 4,4'-diapophytoene synthase: QJR73_09610.
  Presqualene diphosphate => 4,4'-Diapophytoene. Presqualene diphosphate <=> 4,4'-Diapophytoene + Diphosphate (R09793, EC 2.5.1.96). Catalysed by 4,4'-diapophytoene synthase: QJR73_09610.

Name of this pathway: Carotenoid biosynthesis - Lachnoanaerobaculum gingivalis
KEGG pathway lgg00906
Class: Metabolism > Metabolism of terpenoids and polyketides
